Organism: Pseudomonas cavernicola. Proteins placed by automatic annotation (unreviewed entries).

Sub-pathway: S-adenosylmethioninamine from S-adenosyl-L-methionine
Step 1 of 1: adenosylmethionine decarboxylase (EC 4.1.1.50). Genes: speD (D3879_02830, A0A418XIE1)
  S-adenosyl-L-methionine + H(+) = S-adenosyl 3-(methylsulfanyl)propylamine + CO2 [RHEA:15981]

Pathway: S-adenosylmethioninamine biosynthesis (amine and polyamine biosynthesis) in Pseudomonas cavernicola.
